One subsystem of EMBL GEMs Xanthomonas campestris pv campestris str ATCC 33913, a genome-scale metabolic model of Xanthomonas campestris pv campestris str ATCC 33913: 14 reactions and 12 genes.
The model file names no subsystems; reactions are grouped by the subsystem or pathway that their identifiers have in BiGG, VMH, KEGG or MetaCyc, so a group may be only a fragment of its pathway.

1. Glucose 6-phosphate dehydrogenase, EC 1.1.1.49
   D-Glucose 6-phosphate + NADP+ <-> 6-phospho-D-glucono-1,5-lactone + H+ + NADPH  (cytosol)
   Genes: NP_637497.1 or NP_639332.1

2. 6-phosphogluconolactonase, EC 3.1.1.31
   6-phospho-D-glucono-1,5-lactone + H2O -> 6-Phospho-D-gluconate + H+  (cytosol)
   Genes: NP_637499.1

3. 6-phosphogluconate dehydratase, EC 4.2.1.12
   6-Phospho-D-gluconate -> 2-Dehydro-3-deoxy-D-gluconate 6-phosphate + H2O  (cytosol)
   Genes: NP_637500.1

4. 2-dehydro-3-deoxy-phosphogluconate aldolase, EC 4.1.2.55
   2-Dehydro-3-deoxy-D-gluconate 6-phosphate -> Glyceraldehyde 3-phosphate + Pyruvate  (cytosol)
   Genes: NP_637501.1

5. Transaldolase, EC 2.2.1.2
   Glyceraldehyde 3-phosphate + Sedoheptulose 7-phosphate <-> D-Erythrose 4-phosphate + D-Fructose 6-phosphate  (cytosol)
   Genes: NP_636221.1

6. Sedoheptulose 1,7-bisphosphate D-glyceraldehyde-3-phosphate-lyase, EC 4.1.2.13
   Sedoheptulose 1,7-bisphosphate <-> Dihydroxyacetone phosphate + D-Erythrose 4-phosphate  (cytosol)

7. Transketolase, EC 2.2.1.1
   D-Erythrose 4-phosphate + D-Xylulose 5-phosphate <-> D-Fructose 6-phosphate + Glyceraldehyde 3-phosphate  (cytosol)
   Genes: NP_638566.1

8. Transketolase, EC 2.2.1.1
   Alpha-D-Ribose 5-phosphate + D-Xylulose 5-phosphate <-> Glyceraldehyde 3-phosphate + Sedoheptulose 7-phosphate  (cytosol)
   Genes: NP_638566.1

9. Phosphofructokinase (s7p), EC 2.7.1.11
   ATP + Sedoheptulose 7-phosphate -> ADP + H+ + Sedoheptulose 1,7-bisphosphate  (cytosol)
   Genes: NP_638638.1

10. Phosphogluconate dehydrogenase, EC 1.1.1.44
   6-Phospho-D-gluconate + NADP+ -> CO2 + NADPH + D-Ribulose 5-phosphate  (cytosol)
   Genes: NP_638785.1

11. Ribulose 5-phosphate 3-epimerase, EC 5.1.3.1
   D-Ribulose 5-phosphate <-> D-Xylulose 5-phosphate  (cytosol)
   Genes: NP_635850.2

12. Ribose-5-phosphate isomerase, EC 5.3.1.6
   Alpha-D-Ribose 5-phosphate <-> D-Ribulose 5-phosphate  (cytosol)
   Genes: NP_638611.1

13. Glucose 6 phosphate isomerase, EC 5.3.1.9
   D-Glucose 6-phosphate <-> Beta D glucose 6 phosphate  (cytosol)
   Genes: NP_637137.1

14. Beta-D-Glucose-6-phosphate NADP+ 1-oxoreductase, EC 1.1.1.49
   NADP+ + Beta D glucose 6 phosphate -> 6-phospho-D-glucono-1,5-lactone + H+ + NADPH  (cytosol)
   Genes: NP_637497.1 or NP_639332.1

Genes: NP_637501.1, NP_637500.1, NP_637497.1, NP_639332.1, NP_637137.1, NP_638785.1, NP_638638.1, NP_637499.1, NP_635850.2, NP_638611.1, NP_636221.1, NP_638566.1

Subsystem: Pentose phosphate pathway